S-methyl-5'-thioadenosine degradation I

Organism: Eutrema salsugineum
Source: EsalsugineumCyc enzyme list, placed on PMN pathways by enzyme name (computationally predicted pathway/genome database)

Identifier: PWY-6754
Pathway class: S-methyl-5'-thioadenosine Degradation
Part of: L-methionine salvage cycle I (bacteria and plants); L-methionine salvage cycle II (plants)
Linked pathways: S-methyl-5'-thioadenosine -> spermine biosynthesis -> spermidine biosynthesis I
Evidence in the reference record: experimental
References: PMID 15557090

Summary (from the reference record of this pathway):
General Background S-methyl-5'-thioadenosine (MTA) is a side product in the biosynthesis of several important compounds. An important case is polyamine synthesis, where L-methionine is consumed through the utilization of S-adenosyl-L-methionine (SAM) in a reaction that releases MTA (see the pathway superpathway of polyamine biosynthesis II). MTA is a strong inhibitor of polyamine biosynthesis and transmethylation reactions, and its concentration needs to be tightly regulated. Another example is found in the pathogen Pseudomonas aeruginosa, where MTA is a by product in the synthesis of the autoinducer compounds PAI-1 and PAI-2 (see autoinducer AI-1 biosynthesis). To ensure that the pathways that produce MTA as a byproduct are not blocked, the organism must remove this compound. The most common way of achieving it is through the methionine salvage pathway, in which MTA is recycled through a series of reactions back to AMP and L-methionine. While the methionine salvage pathway is widely conserved, its initial steps, converting MTA to S-methyl-5-thio-α-D-ribose 1-phosphate, differ among microorganisms and plants (such as the bacteria Klebsiella pneumoniae [PMID 8694776] and Bacillus subtilis [PMID 12022921]), protozoans (such as Giardia intestinalis and Plasmodium falciparum [PMID 2854458]) and mammalian cells. The different routes employed by these organisms are described in the different pathways under S-methyl-5'-thioadenosine Degradation. About This Pathway This pathway is found mostly in bacteria and plants. In it MTA is degraded to S-methyl-5-thio-α-D-ribose 1-phosphate (MTRP) in two steps; MTA is initially cleaved to adenine and S-methyl-5-thio-D-ribose (MTR) by 5'-methylthioadenosine nucleosidase, followed by phosphorylation of MTR to MTRP by 5'-methylthioribose kinase.

Reaction steps:
1. S-methyl-5'-thioadenosine + H2O => 5-(methylsulfanyl)-D-ribose + adenine (EC 3.2.2.9, 3.2.2.16; METHYLTHIOADENOSINE-NUCLEOSIDASE-RXN)
   enzyme: 5'-methylthioadenosine nucleosidase, encoded by THHALV10025609M.G
2. ATP + 5-(methylsulfanyl)-D-ribose => H+ + ADP + S-methyl-5-thio-α-D-ribose 1-phosphate (EC 2.7.1.100; 5-METHYLTHIORIBOSE-KINASE-RXN)
   enzyme: MTR kinase, encoded by THHALV10011522M.G

Genes (2): THHALV10025609M.G, THHALV10011522M.G
